Coenzyme metabolism > tetrapyrrol biosynthesis > heme biosynthesis and modification > ferrochelatase
Elaeis guineensis, MapMan bin assignment (PLAZA 5.0)

Identifier: 7.12.5.1
Parent bin: Coenzyme metabolism > tetrapyrrol biosynthesis > heme biosynthesis and modification

Genes assigned to this bin (4):
- p5.00_sc00028_p0111
- p5.00_sc00045_p0020
- p5.00_sc00082_p0048
- p5.00_sc00082_p0049
